Organism: Lwoffella lincolnii. Proteins placed by automatic annotation (unreviewed entries).

Sub-pathway: S-adenosyl-L-methionine from L-methionine
Step 1 of 1: methionine adenosyltransferase (EC 2.5.1.6). Genes: metK (B0682_07800, A0A1T0CBX1)
  L-methionine + ATP + H2O = S-adenosyl-L-methionine + phosphate + diphosphate [RHEA:21080]

Pathway: S-adenosyl-L-methionine biosynthesis (amino-acid biosynthesis) in Lwoffella lincolnii.
